L-methionine biosynthesis via salvage pathway in Clytia hemisphaerica

Class: Amino-acid biosynthesis. Proteins placed by automatic annotation (unreviewed entries).

Sub-pathway: S-methyl-5-thio-alpha-D-ribose 1-phosphate from S-methyl-5'-thioadenosine (phosphorylase route)
Step 1 of 1: S-methyl-5'-thioadenosine phosphorylase (EC 2.4.2.28). Genes: CLYHEMG003481 (A0A7M5UP26)
  S-methyl-5'-thioadenosine + phosphate = 5-(methylsulfanyl)-alpha-D-ribose 1-phosphate + adenine [RHEA:11852]

Sub-pathway: L-methionine from S-methyl-5-thio-alpha-D-ribose 1-phosphate
Step 1 of 6: S-methyl-5-thioribose-1-phosphate isomerase (EC 5.3.1.23). Genes: CLYHEMG005924 (A0A7M5VB32), CLYHEMG026099 (A0A7M5XMJ3)
  5-(methylsulfanyl)-alpha-D-ribose 1-phosphate = 5-(methylsulfanyl)-D-ribulose 1-phosphate [RHEA:19989]
Step 5 of 6: acireductone dioxygenase (Fe(2+)-requiring) (EC 1.13.11.54); acireductone dioxygenase (Ni(2+)-requiring) (EC 1.13.11.53). Genes: CLYHEMG012815 (A0A7M5WTB7)
  1,2-dihydroxy-5-(methylsulfanyl)pent-1-en-3-one + O2 = 4-methylsulfanyl-2-oxobutanoate + formate + 2 H(+) [RHEA:24504]
  1,2-dihydroxy-5-(methylsulfanyl)pent-1-en-3-one + O2 = 3-(methylsulfanyl)propanoate + CO + formate + 2 H(+) [RHEA:14161]
